UDP-alpha-D-glucuronate biosynthesis in Streptomyces gilvosporeus

Class: Nucleotide-sugar biosynthesis. Proteins placed by automatic annotation (unreviewed entries).

Sub-pathway: UDP-alpha-D-glucuronate from UDP-alpha-D-glucose
Step 1 of 1: UDP-glucose 6-dehydrogenase (EC 1.1.1.22). Genes: B1H19_16885 (A0A1V0TRV8), B1H19_28705 (A0A1V0TXH1)
  UDP-alpha-D-glucose + 2 NAD(+) + H2O = UDP-alpha-D-glucuronate + 2 NADH + 3 H(+) [RHEA:23596]
